One subsystem of EMBL GEMs Epibacterium ulvae U95, a genome-scale metabolic model of Epibacterium ulvae U95: 11 reactions and 8 genes.
The model file names no subsystems; reactions are grouped by the subsystem or pathway that their identifiers have in BiGG, VMH, KEGG or MetaCyc, so a group may be only a fragment of its pathway.

1. Allantoinase, EC 3.5.2.5
   Allantoin + H2O → Allantoate + H+  (cytosol)
   Genes: WP_090215700.1

2. L-glutamate ferredoxin oxidoreductase, EC 1.4.7.1
   2-Oxoglutarate + L-Glutamine + 2 H+ + 2 Reduced ferredoxin → 2 L-Glutamate + 2 Oxidized ferredoxin  (cytosol)
   Genes: WP_090218798.1

3. GLYCL 2, EC 2.1.2.10
   CO2 + 5,10-Methylenetetrahydrofolate + NADH + Ammonium → Glycine + NAD+ + 5,6,7,8-Tetrahydrofolate  (cytosol)
   Genes: WP_090219095.1 or WP_090220581.1

4. Carboxylic acid dissociation
   CO2 + H2O ⇌ Carbonic acid  (cytosol)
   Genes: WP_090218989.1

5. Nitrate reductase (Ubiquinol-8)
   Ubiquinol-8 [cytosol] + Nitrate [periplasm] → Ubiquinone-8 [cytosol] + H2O [periplasm] + Nitrite [periplasm]

6. Nitrite Reductase (Ubiquinole-8, periplasm)
   3 Ubiquinol-8 [cytosol] + 2 H+ [periplasm] + Nitrite [periplasm] → 3 Ubiquinone-8 [cytosol] + 2 H2O [periplasm] + Ammonium [periplasm]

7. Nitrite Reductase (Menaquinole-8, periplasm)
   3 Menaquinol 8 [cytosol] + 2 H+ [periplasm] + Nitrite [periplasm] → 3 Menaquinone 8 [cytosol] + 2 H2O [periplasm] + Ammonium [periplasm]

8. Nitric oxide dioxygenase, EC 1.14.12.17
   NADH + 2 Nitric oxide + 2 O2 → H+ + NAD+ + 2 Nitrate  (cytosol)
   Genes: WP_090215447.1

9. Ferredoxin-nitrate reductase, EC 1.7.7.2
   2 H+ + Nitrate + 2 Reduced ferredoxin → H2O + Nitrite + 2 Oxidized ferredoxin  (cytosol)
   Genes: WP_090220542.1

10. Nitric oxide dioxygenase, EC 1.14.12.17
   NADPH + 2 Nitric oxide + 2 O2 → H+ + NADP+ + 2 Nitrate  (cytosol)
   Genes: WP_090215447.1

11. Ureidoglycolate hydrolase, EC 3.5.3.19
   2 H+ + H2O + (-)-Ureidoglycolate → CO2 + Glyoxylate + 2 Ammonium  (cytosol)
   Genes: WP_090215263.1

Genes: WP_090215700.1, WP_090218798.1, WP_090219095.1, WP_090220581.1, WP_090218989.1, WP_090220542.1, WP_090215447.1, WP_090215263.1

Subsystem: Nitrogen metabolism